A KEGG organism pathway
Organism: Paraburkholderia aromaticivorans (Prokaryotes > Bacteria > Betaproteobacteria > Paraburkholderia)
The steps and any description are KEGG's general ones. This genome's genes are matched to them by orthology.

[Reactions]
* Geranylgeranyl diphosphate => Prephytoene diphosphate. 2 Geranylgeranyl diphosphate <=> Diphosphate + Prephytoene diphosphate (R02065, EC 2.5.1.32). Catalysed by 15-cis-phytoene synthase: CJU94_15750.
* Prephytoene diphosphate => 15-cis-Phytoene. Prephytoene diphosphate <=> Diphosphate + 15-cis-Phytoene (R04218, EC 2.5.1.32). Catalysed by 15-cis-phytoene synthase: CJU94_15750.
* Prephytoene diphosphate => 15-cis-Phytoene. Prephytoene diphosphate <=> all-trans-Phytoene + Diphosphate (R07270, EC 2.5.1.32). Catalysed by 15-cis-phytoene synthase: CJU94_15750.

Name of this pathway: Carotenoid biosynthesis - Paraburkholderia aromaticivorans
KEGG pathway parb00906
Class: Metabolism > Metabolism of terpenoids and polyketides
